pyridoxal 5'-phosphate biosynthesis I in Pleurocladia lacustris
Subsystem of phaeogem Pleurocladia lacustris, a genome-scale metabolic model of Pleurocladia lacustris. It holds 3 reactions and 11 genes.

reaction | equation | compartment | EC | gene rule | PMID
1-Deoxy-D-xylulose-5-phosphate pyruvate-lyase (carboxylating) | H+ + pyruvate + D-glyceraldehyde 3-phosphate => 1-deoxy-D-xylulose 5-phosphate + CO2 | cytosol | - | (P_lacustris_contig338_9102_1) or (P_lacustris_contig1117_957_1) or (P_lacustris_contig162_4000_1) | -
Pyridoxine 5-phosphate:oxygen oxidoreductase (deaminating) | dioxygen + pyridoxine 5'-phosphate => hydrogen peroxide + pyridoxal 5'-phosphate | cytosol | - | (P_lacustris_contig197_5576_1) or (P_lacustris_contig66_13183_1) or (P_lacustris_contig1_34_1) or (P_lacustris_contig397_9931_1) or (P_lacustris_contig806_14653_1) or (P_lacustris_contig226_6725_1) or (P_lacustris_contig66_13183_1 and P_lacustris_contig1_34_1) | -
3-O-phospho-L-serine:2-oxoglutarate aminotransferase | 4-phosphooxy-L-threonine + 2-oxoglutarate <=> (3R)-3-hydroxy-2-oxo-4 phosphooxybutanoate + L-glutamate | cytosol | - | (P_lacustris_contig336_9069_1) or (P_lacustris_contig912_15586_1) | -